A KEGG organism pathway
Organism: Trichoplusia ni (cabbage looper) (Eukaryotes > Animals > Insects > Lepidoptera)
Projected from a reference pathway through KEGG orthologs, so not all of it need apply to this organism.

Interactions and regulation (reference wiring, genes placed by orthology):
- Key: -> activation, -| inhibition, => induced expression, =| repressed expression, --- binding, -+- dissociation, ..> indirect effect, -/- lost interaction, ... state change.
- Col4a1 group (Col4a1, vkg, CPR146, 113496840 [COL2A], 113494238 [COL9A]) -> mys
- LanB2 group (LanB2, LanB1, wb, LanA, 113501374 [LAMA1_2]) -> mys
- Col4a1 group -> mys
- LanB2 group -> mys
- LanB2 group -> mys
- Tsp -> mys
- Col4a1 group -> mys
- Col4a1 group -> mys
- LanB2 group -> mys
- LanB2 group -> 113493360 [SV2] group (113493360 [SV2], 113493378 [SV2], 113500416 [SV2], 113503391 [SV2], 113504314 [SV2])
- Col4a1 group -> mys
- Col4a1 group -> mys
- LanB2 group -> mys
- LanB2 group -> 113501391 [DAG1]/113504222 [DAG1]
- 113496930 [AGRN] -> 113501391 [DAG1]/113504222 [DAG1]
- LanB2 group -> the complex of mew + mys

Genes:
- 113496840: fibril-forming collagen alpha chain-like [K19719]
- Col4a1 (113501210): collagen alpha-1(IV) chain [K06237]
- vkg (113501211): collagen alpha-1(IV) chain [K06237]
- CPR146 (113502325): collagen alpha-2(IV) chain-like isoform X1 [K06237]
- 113494238: collagen alpha-1(IX) chain-like [K08131]
- wb (113501373): laminin subunit alpha-1-like [K05637]
- 113501374: laminin subunit alpha-2-like [K05637]
- LanA (113499980): LOW QUALITY PROTEIN: laminin subunit alpha [K06240]
- LanB1 (113508286): laminin subunit beta-1 [K05636]
- LanB2 (113499965): laminin subunit gamma-1 [K05635]
- Tsp (113502927): cartilage oligomeric matrix protein [K04659]
- 113496930: agrin-like [K06254]
- 113497504: integrin alpha-PS4-like isoform X1 [K06483]
- 113508697: integrin alpha-8-like [K06483]
- mew (113498967): integrin alpha-PS1 isoform X1 [K06583]
- if (113508828): integrin alpha-PS2 isoform X1 [K06584]
- mys (113504609): integrin beta-PS [K05719]
- 113493360: synaptic vesicle glycoprotein 2C-like isoform X1 [K06258]
- 113493378: synaptic vesicle glycoprotein 2B-like [K06258]
- 113500416: synaptic vesicle glycoprotein 2C-like isoform X1 [K06258]
- 113503391: synaptic vesicle glycoprotein 2B-like [K06258]
- 113504314: uncharacterized protein LOC113504314 [K06258]
- 113501391: LOW QUALITY PROTEIN: dystroglycan-like [K06265]
- 113504222: LOW QUALITY PROTEIN: dystroglycan-like [K06265]

The pathway described above: ECM-receptor interaction - Trichoplusia ni (cabbage looper)
KEGG pathway tnl04512
Class: Environmental Information Processing > Signaling molecules and interaction
